A KEGG organism pathway
Organism: Ewingella americana (Prokaryotes > Bacteria > Enterobacteria > Ewingella)
Derived from the reference map by orthology, which does not show that the pathway is active here.
Only part of this genome's gene assignments is listed here.

## Genes
pnp (GXP68_19155): polyribonucleotide nucleotidyltransferase [K00962; EC 2.7.7.8]
ruvC (GXP68_09615): crossover junction endodeoxyribonuclease RuvC [K01159; EC 3.1.21.10]
dnaB (GXP68_01865): replicative DNA helicase [K02314; EC 5.6.2.3]
polA (GXP68_21020): DNA polymerase I [K02335; EC 2.7.7.7]
dnaE (GXP68_03655): DNA polymerase III subunit alpha [K02337; EC 2.7.7.7]
dnaN (GXP68_00010): DNA polymerase III subunit beta [K02338; EC 2.7.7.7]
holA (GXP68_15210): DNA polymerase III subunit delta [K02340; EC 2.7.7.7]
holB (GXP68_07680): DNA polymerase III subunit delta' [K02341; EC 2.7.7.7]
dnaQ (GXP68_16320): DNA polymerase III subunit epsilon [K02342; EC 2.7.7.7]
dnaX (GXP68_04770): DNA polymerase III subunit gamma/tau [K02343; EC 2.7.7.7]
ssb1 (GXP68_01920): single-strand DNA-binding protein [K03111]
sbcC (GXP68_04370): DNA repair protein SbcC/Rad50 [K03546]
sbcD (GXP68_04375): DNA repair protein SbcD/Mre11 [K03547]
ruvA (GXP68_09620): holliday junction DNA helicase RuvA [K03550]
ruvB (GXP68_09625): holliday junction DNA helicase RuvB [K03551; EC 5.6.2.4]
recA (GXP68_16730): recombination protein RecA [K03553]
recX (GXP68_16725): regulatory protein [K03565]
recD (GXP68_03450): exodeoxyribonuclease V alpha subunit [K03581; EC 3.1.11.5]
recB (GXP68_03445): exodeoxyribonuclease V beta subunit [K03582; EC 3.1.11.5]
recO (GXP68_04150): DNA repair protein RecO (recombination protein O) [K03584]
recF (GXP68_00015): DNA replication and repair protein RecF [K03629]
recN (GXP68_04065): DNA repair protein RecN (Recombination protein N) [K03631]
recQ (GXP68_20220): ATP-dependent DNA helicase RecQ [K03654; EC 5.6.2.4]
recG (GXP68_20945): ATP-dependent DNA helicase RecG [K03655; EC 5.6.2.4]
uvrD (GXP68_20255): ATP-dependent DNA helicase UvrD/PcrA/SRS2 [K03657; EC 5.6.2.4]
priA (GXP68_20620): primosomal protein N' (replication factor Y) (superfamily II helicase) [K04066; EC 5.6.2.4]
recR (GXP68_04780): recombination protein RecR [K06187]
recJ (GXP68_03110): single-stranded-DNA-specific exonuclease [K07462; EC 3.1.-.-]

Name of this pathway: Homologous recombination - Ewingella americana
KEGG pathway eame03440
Class: Genetic Information Processing > Replication and repair
